One carbon pool by folate - Elizabethkingia meningoseptica
KEGG pathway emg00670
Organism: Elizabethkingia meningoseptica (Prokaryotes > Bacteria > Bacteroidota > Elizabethkingia)
The steps and any description are KEGG's general ones. This genome's genes are matched to them by orthology.
Class: Metabolism > Metabolism of cofactors and vitamins

## C1-unit interconversion, prokaryotes (module M00140, partly present)
(1) Tetrahydrofolate <=> 5,10-Methylenetetrahydrofolate. 5,10-Methylenetetrahydrofolate + Glycine + H2O <=> Tetrahydrofolate + L-Serine (R00945, EC 2.1.2.1). Catalysed by glycine hydroxymethyltransferase: glyA (BBD33_06800).
(2) 5,10-Methylenetetrahydrofolate <=> 5,10-Methenyltetrahydrofolate. 5,10-Methylenetetrahydrofolate + NADP+ <=> 5,10-Methenyltetrahydrofolate + NADPH (R01220, EC 1.5.1.5). Catalysed by methylenetetrahydrofolate dehydrogenase (NADP+) / methenyltetrahydrofolate cyclohydrolase: BBD33_04290.
(3) 5,10-Methenyltetrahydrofolate <=> 10-Formyltetrahydrofolate. 5,10-Methenyltetrahydrofolate + H2O <=> 10-Formyltetrahydrofolate + H+ (R01655, EC 3.5.4.9). Catalysed by methylenetetrahydrofolate dehydrogenase (NADP+) / methenyltetrahydrofolate cyclohydrolase: BBD33_04290.
(4) 10-Formyltetrahydrofolate <=> Tetrahydrofolate. Reaction R00943. No gene is listed for this step.

## Further reactions
5-Methyltetrahydrofolate <=> Tetrahydrofolate. 5-Methyltetrahydrofolate + L-Homocysteine <=> Tetrahydrofolate + L-Methionine (R00946, EC 2.1.1.13). Catalysed by 5-methyltetrahydrofolate--homocysteine methyltransferase: BBD33_05470, BBD33_05480.
Tetrahydrofolate <=> 5,10-Methylenetetrahydrofolate. [Protein]-S8-aminomethyldihydrolipoyllysine + Tetrahydrofolate <=> Dihydrolipoylprotein + 5,10-Methylenetetrahydrofolate + Ammonia (R04125, EC 2.1.2.10). Catalysed by glycine cleavage system T protein (aminomethyltransferase): BBD33_12430.
5,10-Methylenetetrahydrofolate <=> Dihydrofolate. dUMP + 5,10-Methylenetetrahydrofolate <=> Dihydrofolate + dTMP (R02101, EC 2.1.1.45). Catalysed by thymidylate synthase: BBD33_00170.
Dihydrofolate <=> Tetrahydrofolate. Tetrahydrofolate + NAD+ <=> Dihydrofolate + NADH + H+ (R00936, EC 1.5.1.3). Catalysed by dihydrofolate reductase: BBD33_06385.
Dihydrofolate <=> Tetrahydrofolate. Tetrahydrofolate + NADP+ <=> Dihydrofolate + NADPH + H+ (R00939, EC 1.5.1.3). Catalysed by dihydrofolate reductase: BBD33_06385.
5,10-Methylenetetrahydrofolate => 5-Methyltetrahydrofolate. 5-Methyltetrahydrofolate + NAD+ <=> 5,10-Methylenetetrahydrofolate + NADH + H+ (R07168, EC 1.5.1.54). Catalysed by methylenetetrahydrofolate reductase (NADH): BBD33_05485.
5,10-Methenyltetrahydrofolate => Folinic acid. Folinic acid <=> 5,10-Methenyltetrahydrofolate + H2O (R02300, EC 2.1.2.10). Catalysed by glycine cleavage system T protein (aminomethyltransferase): BBD33_12430.
Folinic acid => 5,10-Methenyltetrahydrofolate. ATP + Folinic acid + H+ <=> ADP + Orthophosphate + 5,10-Methenyltetrahydrofolate (R02301, EC 6.3.3.2). Catalysed by 5-formyltetrahydrofolate cyclo-ligase: BBD33_05030.
5,10-Methenyltetrahydrofolate => Tetrahydrofolate. 5'-Phosphoribosylglycinamide + 5,10-Methenyltetrahydrofolate + H2O <=> 5'-Phosphoribosyl-N-formylglycinamide + Tetrahydrofolate (R04326, EC 2.1.2.2). Catalysed by phosphoribosylglycinamide formyltransferase 1: BBD33_12835.
10-Formyltetrahydrofolate => Tetrahydrofolate. L-Methionyl-tRNA + 10-Formyltetrahydrofolate <=> Tetrahydrofolate + N-Formylmethionyl-tRNA (R03940, EC 2.1.2.9). Catalysed by methionyl-tRNA formyltransferase: BBD33_01195.
10-Formyltetrahydrofolate <=> Tetrahydrofolate. 10-Formyltetrahydrofolate + 5'-Phosphoribosylglycinamide <=> Tetrahydrofolate + 5'-Phosphoribosyl-N-formylglycinamide (R04325, EC 2.1.2.2). Catalysed by phosphoribosylglycinamide formyltransferase 1: BBD33_12835.
10-Formyltetrahydrofolate <=> Tetrahydrofolate. 10-Formyltetrahydrofolate + 1-(5'-Phosphoribosyl)-5-amino-4-imidazolecarboxamide <=> Tetrahydrofolate + 1-(5'-Phosphoribosyl)-5-formamido-4-imidazolecarboxamide (R04560, EC 2.1.2.3). Catalysed by phosphoribosylaminoimidazolecarboxamide formyltransferase / IMP cyclohydrolase: BBD33_12830.
Folate => Tetrahydrofolate. Tetrahydrofolate + 2 NAD+ <=> Folate + 2 NADH + 2 H+ (R00937, EC 1.5.1.3). Catalysed by dihydrofolate reductase: BBD33_06385.
Folate => Tetrahydrofolate. Tetrahydrofolate + 2 NADP+ <=> Folate + 2 NADPH + 2 H+ (R00940, EC 1.5.1.3). Catalysed by dihydrofolate reductase: BBD33_06385.
Folate <=> Dihydrofolate. Dihydrofolate + NAD+ <=> Folate + NADH + H+ (R02235, EC 1.5.1.3). Catalysed by dihydrofolate reductase: BBD33_06385.
Folate <=> Dihydrofolate. Dihydrofolate + NADP+ <=> Folate + NADPH + H+ (R02236, EC 1.5.1.3). Catalysed by dihydrofolate reductase: BBD33_06385.

## Modules complete in this genome
Tetrahydrofolate biosynthesis, GTP => THF (M00126)
Glycine cleavage system (M00621)
